Organism: Cupriavidus gilardii J11. Proteins placed by automatic annotation (unreviewed entries).

Member: enoyl-[acyl-carrier-protein] reductase (NADH) (EC 1.3.1.9). Genes: L602_000200000790 (A0A562BN22)
  a 2,3-saturated acyl-[ACP] + NAD(+) = a (2E)-enoyl-[ACP] + NADH + H(+) [RHEA:10240]
Member: beta-ketoacyl-[acyl-carrier-protein] synthase III (EC 2.3.1.180). Genes: fabH (L602_002500000730, A0A562BK26)
  malonyl-[ACP] + acetyl-CoA + H(+) = 3-oxobutanoyl-[ACP] + CO2 + CoA [RHEA:12080]
Member: 3-oxoacyl-[acyl-carrier-protein] reductase (EC 1.1.1.100). Genes: L602_002500000710 (A0A562BKN4)
  a (3R)-hydroxyacyl-[ACP] + NADP(+) = a 3-oxoacyl-[ACP] + NADPH + H(+) [RHEA:17397]
Member: beta-ketoacyl-[acyl-carrier-protein] synthase I (EC 2.3.1.41); beta-ketoacyl-[acyl-carrier-protein] synthase II (EC 2.3.1.179). Genes: L602_002500000690 (A0A562BJM7), L602_001000000760 (A0A562BUE9)
  a fatty acyl-[ACP] + malonyl-[ACP] + H(+) = a 3-oxoacyl-[ACP] + holo-[ACP] + CO2 [RHEA:22836]
  (9Z)-hexadecenoyl-[ACP] + malonyl-[ACP] + H(+) = 3-oxo-(11Z)-octadecenoyl-[ACP] + holo-[ACP] + CO2 [RHEA:55040]
Other members. Genes: L602_000900000520 (A0A562B169), acpP (L602_000400001540, A0A562B9G5), acpP (L602_002500000700, A0A562BKN7)

Pathway: fatty acid biosynthesis (lipid metabolism) in Cupriavidus gilardii J11.
